Target: A6I3N5
Organism: Rattus norvegicus (translated from human by orthology)
Identifier: A6I3N5

Regulation collected from pathway and interaction resources:
1. Signalling regulators without a cited paper, each activates A6I3N5: Gata1, Ifng [Wang]
2. Cdx2 induces transcription of A6I3N5 [ExTRI, NTNU.Curated; PMID 10611160, 10677375]
3. Pou2f1 induces transcription of A6I3N5 [ExTRI, NTNU.Curated; PMID 16301215, 21327791]
4. Foxp3 regulates transcription of A6I3N5 [HTRIdb; PMID 20554955]
5. Binding partners, no direction known: A0A9K3Y7Q5 [BioGRID, HINT, HPRD, SPIKE; PMID 3102233, 16314420, 3922758, 16189514]